164.5 (emmamglass/ProbioticsAndWomensHealth): Glycerophospholipid metabolism
Organism: Treponema pectinovorum
11 reactions and 7 genes.
The model file names no subsystems; reactions are grouped by the subsystem or pathway that their identifiers have in BiGG, VMH, KEGG or MetaCyc, so a group may be only a fragment of its pathway.
Identifiers like tsu:Tresu_1204 are KEGG genes, often of other species, which seem to stand in for this genome's matching genes.

1. CTP:phosphatidate cytidyltransferase, EC 2.7.7.41
   1,2-diacyl-sn-glycerol 3-phosphate + CTP <=> CDP-diacylglycerol + PPi  (cytosol)
   Genes: tsu:Tresu_1204

2. CDPdiacylglycerol:sn-glycerol-3-phosphate 3-phosphatidyltransferase, EC 2.7.8.5
   Glycerol-3-phosphate + CDP-diacylglycerol <=> Phosphatidylglycerophosphate + CMP + H+  (cytosol)
   Genes: tsu:Tresu_2317

3. cardiolipin synthase, EC 2.7.8.-
   2 Phosphatidylglycerol <=> Glycerol + Cardiolipin  (cytosol)
   Genes: rix:RO1_27020

4. Phsophatidyl-L-serine carboxy-lyase, EC 4.1.1.65
   ps_BS + H+ <=> Phosphatidylethanolamine + CO2  (cytosol)
   Genes: ere:EUBREC_2565 or lst:LSS_02669

5. 1.1.1.8-RXN, EC 1.1.1.94
   Glycerol-3-phosphate + NAD <=> NADH + H+ + Glycerone-phosphate  (cytosol)
   Genes: tbe:Trebr_1078

6. Glycerol-3-Phosphate Dehydrogenase (Nad(P)+)-(Nadp), EC 1.1.1.94
   NADP + Glycerol-3-phosphate <=> NADPH + H+ + Glycerone-phosphate  (cytosol)
   Genes: tbe:Trebr_1078

7. L-2-Lysophosphatidylethanolamine aldehydohydrolase, EC 3.1.1.5
   L-1-Lysophosphatidylethanolamine + H2O <=> Glycerophosphoethanolamine + Carboxylic acid + H+  (cytosol)
   Genes: dal:Dalk_2094

8. 1-Acyl-sn-glycero-3-phosphoethanolamine aldehydohydrolase, EC 3.1.1.5
   L-2-Lysophosphatidylethanolamine + H2O <=> Carboxylic acid + H+ + Glycerophosphoethanolamine  (cytosol)
   Genes: dal:Dalk_2094

9. 2-Lysophosphatidylcholine Acylhydrolase, EC 3.1.1.5
   2-Lysolecithin + H2O <=> Carboxylic acid + H+ + Glycerophosphocholine  (cytosol)
   Genes: dal:Dalk_2094

10. 2-Acyl-sn-glycero-3-phosphocholine acylhydrolase, EC 3.1.1.5
   3-Lysolecithin + H2O <=> Glycerophosphocholine + H+ + Fatty acid  (cytosol)
   Genes: dal:Dalk_2094

11. CTP:sn-glycerol-3-phosphate cytidylyltransferase, EC 2.7.7.39
   CTP + Glycerol-3-phosphate <=> PPi + CDPglycerol  (cytosol)

Genes: tsu:Tresu_1204, rix:RO1_27020, ere:EUBREC_2565, lst:LSS_02669, tbe:Trebr_1078, dal:Dalk_2094, tsu:Tresu_2317